Pathway: Glycosphingolipid biosynthesis - ganglio series - Dasypus novemcinctus (nine-banded armadillo)
KEGG pathway dnm00604
Organism: Dasypus novemcinctus (nine-banded armadillo) (Eukaryotes > Animals > Mammals > other Eutheria)
Projected from a reference pathway through KEGG orthologs, so not all of it need apply to this organism.
Class: Metabolism > Glycan biosynthesis and metabolism

Glycosphingolipid biosynthesis, ganglio series, LacCer => GT3 (module M00069, complete in this genome):
1. Lactosylceramide => GM3. CMP-N-acetylneuraminate + Lactosylceramide <=> CMP + GM3 (R05937, EC 2.4.3.9). Catalysed by lactosylceramide alpha-2,3-sialyltransferase (sialyltransferase 9): ST3GAL5 (101431587).
2. GM3 => GD3. CMP-N-acetylneuraminate + GM3 <=> CMP + GD3 (R05940, EC 2.4.3.8). Catalysed by alpha-N-acetylneuraminate alpha-2,8-sialyltransferase (sialyltransferase 8A): ST8SIA1 (101439062).
3. GD3 => GT3. CMP-N-acetylneuraminate + GD3 <=> CMP + GT3 (R05947, EC 2.4.3.8). Catalysed by alpha-N-acetyl-neuraminate alpha-2,8-sialyltransferase (sialyltransferase 8E): ST8SIA5 (101428528); alpha-N-acetylneuraminate alpha-2,8-sialyltransferase (sialyltransferase 8A): ST8SIA1.

Further reactions:
- Lactosylceramide => GA2. UDP-N-acetyl-D-galactosamine + Lactosylceramide <=> UDP + GA2 (R05938, EC 2.4.1.92). Catalysed by (N-Acetylneuraminyl)-galactosylglucosylceramide N-acetylgalactosaminyltransferase: B4GALNT1 (101433475).
- GA2 => Asialo-GM1. UDP-D-galactose + GA2 <=> UDP + Asialo-GM1 (R05956, EC 2.4.1.62). Catalysed by ganglioside galactosyltransferase: B3GALT4 (101447995).
- Asialo-GM1 => GM1b. CMP-N-acetylneuraminate + Asialo-GM1 <=> CMP + GM1b (R05957, EC 2.4.3.2). Catalysed by beta-galactoside alpha-2,3-sialyltransferase (sialyltransferase 4A): ST3GAL1 (101439342); beta-galactoside alpha-2,3-sialyltransferase (sialyltransferase 4B): ST3GAL2 (101420797).
- GM1b => GD1c. CMP-N-acetylneuraminate + GM1b <=> CMP + GD1c (R05958). Catalysed by alpha-N-acetyl-neuraminate alpha-2,8-sialyltransferase (sialyltransferase 8E): ST8SIA5.
- GM1b => GD1a. CMP-N-acetylneuraminate + GM1b <=> CMP + GD1a (R05959, EC 2.4.3.7). Catalysed by N-acetylgalactosaminide alpha-2,6-sialyltransferase (sialyltransferase 7C): ST6GALNAC3 (101426075); N-acetylgalactosaminide alpha-2,6-sialyltransferase (sialyltransferase 7D): ST6GALNAC4 (101428837); N-acetylgalactosaminide alpha-2,6-sialyltransferase (sialyltransferase 7E): ST6GALNAC5 (101426966).
- GM3 => GM2. UDP-N-acetyl-D-galactosamine + GM3 <=> UDP + GM2 (R05939, EC 2.4.1.92). Catalysed by (N-Acetylneuraminyl)-galactosylglucosylceramide N-acetylgalactosaminyltransferase: B4GALNT1.
- GM2 => GM1. UDP-D-galactose + GM2 <=> UDP + GM1 (R05941, EC 2.4.1.62). Catalysed by ganglioside galactosyltransferase: B3GALT4.
- GM1 => GD1a. CMP-N-acetylneuraminate + GM1 <=> CMP + GD1a (R05942, EC 2.4.3.2). Catalysed by beta-galactoside alpha-2,3-sialyltransferase (sialyltransferase 4A): ST3GAL1; beta-galactoside alpha-2,3-sialyltransferase (sialyltransferase 4B): ST3GAL2.
- GD1a => GT1a. CMP-N-acetylneuraminate + GD1a <=> CMP + GT1a (R05943, EC 2.4.3.-). Catalysed by alpha-N-acetyl-neuraminate alpha-2,8-sialyltransferase (sialyltransferase 8E): ST8SIA5.
- GM1 => GM2. GM1 + H2O <=> GM2 + D-Galactose (R06010, EC 3.2.1.23). Catalysed by beta-galactosidase: GLB1 (101413888).
- GM2 => GM3. GM2 + H2O <=> GM3 + N-Acetyl-D-galactosamine (R06004, EC 3.2.1.52). Catalysed by hexosaminidase: HEXB (101414413), HEXA (101433892).
- GD3 => GD2. UDP-N-acetyl-D-galactosamine + GD3 <=> UDP + GD2 (R05946, EC 2.4.1.92). Catalysed by (N-Acetylneuraminyl)-galactosylglucosylceramide N-acetylgalactosaminyltransferase: B4GALNT1.
- GD2 => GD1b. UDP-D-galactose + GD2 <=> UDP + GD1b (R05948, EC 2.4.1.62). Catalysed by ganglioside galactosyltransferase: B3GALT4.
- GD1b => GT1b. CMP-N-acetylneuraminate + GD1b <=> CMP + GT1b (R05949, EC 2.4.3.2). Catalysed by beta-galactoside alpha-2,3-sialyltransferase (sialyltransferase 4A): ST3GAL1; beta-galactoside alpha-2,3-sialyltransferase (sialyltransferase 4B): ST3GAL2.
- GT1b => GQ1b. CMP-N-acetylneuraminate + GT1b <=> CMP + GQ1b (R05950, EC 2.4.99.-). Catalysed by alpha-N-acetyl-neuraminate alpha-2,8-sialyltransferase (sialyltransferase 8E): ST8SIA5.
- GT3 => GT2. UDP-N-acetyl-D-galactosamine + GT3 <=> UDP + GT2 (R05952, EC 2.4.1.92). Catalysed by (N-Acetylneuraminyl)-galactosylglucosylceramide N-acetylgalactosaminyltransferase: B4GALNT1.
- GT2 => GT1c. UDP-D-galactose + GT2 <=> UDP + GT1c (R05953, EC 2.4.1.62). Catalysed by ganglioside galactosyltransferase: B3GALT4.

Other genes on the map:
- SLC33A1 (101440972): acetyl-coenzyme A transporter 1 [K03372; EC 2.3.1.-]

Compounds on the reference map, across all species:
Lactosylceramide; GM3; GM2; GM1; GD1a; GT1a; GD3; GD2; GD1b; GT1b; GQ1b; GT3; GT2; GT1c; GQ1c; GP1c; GA2; Asialo-GM1; GM1b; GD1c; GD1a; GT1aalpha; GQ1balpha; GM2alpha; GM1alpha; GD1beta; Fucosyl-GM1; N-Acetylgalactosaminyl GM1b; N-Acetylgalactosaminyl GD1a; 9-O-Acetylated GD3; 9-O-Acetylated GT3

Modules complete in this genome:
- Glycosphingolipid biosynthesis, ganglio series, LacCer => GT3 (M00069)

Related pathways:
- Sphingolipid metabolism
